Lipopolysaccharide biosynthesis in Stenotrophomonas tumulicola

Class: Bacterial outer membrane biogenesis. Proteins placed by automatic annotation (unreviewed entries).

Member: 3-deoxy-8-phosphooctulonate synthase (EC 2.5.1.55). Genes: kdsA (H4O11_01830, A0A7W3FJS6)
  D-arabinose 5-phosphate + phosphoenolpyruvate + H2O = 3-deoxy-alpha-D-manno-2-octulosonate-8-phosphate + phosphate [RHEA:14053]
Member: Kdo2-lipid IVA acyltransferase (EC 2.3.1.241). Genes: lpxL (H4O11_07545, A0A7W3IHA0)
  an alpha-Kdo-(2->4)-alpha-Kdo-(2->6)-lipid IVA + a fatty acyl-[ACP] = an alpha-Kdo-(2->4)-alpha-Kdo-(2->6)-(acyl)-lipid IVA + holo-[ACP] [RHEA:69396]
